L-valine biosynthesis in Alkalibaculum sporogenes

Class: Amino-acid biosynthesis. Proteins placed by automatic annotation (unreviewed entries).

Sub-pathway: L-valine from pyruvate
Step 1 of 4: acetolactate synthase (EC 2.2.1.6). Genes: ilvB (GC105_00380, A0A6A7K467), ilvN (GC105_00385, A0A6A7K531), ilvB (GC105_05680, A0A6A7K7D5), ilvN (GC105_12525, A0A6A7KB26), ilvB (GC105_12530, A0A6A7KB84)
  2 pyruvate + H(+) = (2S)-2-acetolactate + CO2 [RHEA:25249]
Step 2 of 4: ketol-acid reductoisomerase (NADP(+)) (EC 1.1.1.86); ketol-acid reductoisomerase [NAD(P)(+)] (EC 1.1.1.383). Genes: ilvC (GC105_05690, A0A6A7K772)
  (2R)-2,3-dihydroxy-3-methylbutanoate + NADP(+) = (2S)-2-acetolactate + NADPH + H(+) [RHEA:22068]
  (2R,3R)-2,3-dihydroxy-3-methylpentanoate + NADP(+) = (S)-2-ethyl-2-hydroxy-3-oxobutanoate + NADPH + H(+) [RHEA:13493]
Step 3 of 4: dihydroxy-acid dehydratase (EC 4.2.1.9). Genes: ilvD (GC105_05685, A0A6A7K850)
  (2R)-2,3-dihydroxy-3-methylbutanoate = 3-methyl-2-oxobutanoate + H2O [RHEA:24809]
  (2R,3R)-2,3-dihydroxy-3-methylpentanoate = (S)-3-methyl-2-oxopentanoate + H2O [RHEA:27694]
Step 4 of 4: branched-chain-amino-acid transaminase (EC 2.6.1.42). Genes: GC105_10445 (A0A6A7K9P3)
  L-valine + 2-oxoglutarate = 3-methyl-2-oxobutanoate + L-glutamate [RHEA:24813]
  L-leucine + 2-oxoglutarate = 4-methyl-2-oxopentanoate + L-glutamate [RHEA:18321]
  L-isoleucine + 2-oxoglutarate = (S)-3-methyl-2-oxopentanoate + L-glutamate [RHEA:24801]
